EMBL GEMs Legionella norrlandica LEGN: Glycolysis / Gluconeogenesis
Organism: Legionella norrlandica LEGN
11 reactions and 10 genes.
The model file names no subsystems; reactions are grouped by the subsystem or pathway that their identifiers have in BiGG, VMH, KEGG or MetaCyc, so a group may be only a fragment of its pathway.

1. Alcohol dehydrogenase (ethanol, NADP) (ALCD2y), EC 1.1.1.1, 1.1.1.184, 1.1.1.2
   Ethanol + Nicotinamide adenine dinucleotide phosphate <-> Acetaldehyde + H+ + Nicotinamide adenine dinucleotide phosphate - reduced  (cytosol)
   Genes: WP_035889404.1

2. Enolase (ENO), EC 4.2.1.11
   D-Glycerate 2-phosphate <-> H2O + Phosphoenolpyruvate  (cytosol)
   Genes: WP_035889000.1

3. Pyruvate kinase (PYK), EC 2.7.1.40
   ADP + H+ + Phosphoenolpyruvate -> ATP + Pyruvate  (cytosol)
   Genes: WP_035887176.1 or WP_035890302.1

4. Phosphoenolpyruvate synthase (PPS), EC 2.7.9.2
   ATP + H2O + Pyruvate -> AMP + 2 H+ + Phosphoenolpyruvate + Phosphate  (cytosol)
   Genes: WP_035890370.1

5. Glucose 6 phosphate isomerase (G6PI3), EC 5.3.1.9
   Beta D glucose 6 phosphate <-> D-Fructose 6-phosphate  (cytosol)
   Genes: WP_035888237.1

6. Phosphofructokinase (PFK), EC 2.7.1.11
   ATP + D-Fructose 6-phosphate -> ADP + D-Fructose 1,6-bisphosphate + H+  (cytosol)
   Genes: WP_035890656.1

7. Fructose-bisphosphatase (FBP), EC 3.1.3.11
   D-Fructose 1,6-bisphosphate + H2O -> D-Fructose 6-phosphate + Phosphate  (cytosol)

8. Glucose-6-phosphate isomerase (PGI), EC 5.3.1.9
   D-Glucose 6-phosphate <-> D-Fructose 6-phosphate  (cytosol)
   Genes: WP_035888237.1

9. Glyceraldehyde-3-phosphate dehydrogenase (GAPD), EC 1.2.1.59
   Glyceraldehyde 3-phosphate + Nicotinamide adenine dinucleotide + Phosphate <-> 3-Phospho-D-glyceroyl phosphate + H+ + Nicotinamide adenine dinucleotide - reduced  (cytosol)
   Genes: WP_035887178.1

10. Hexokinase (D-glucose:ATP) (HEX1), EC 2.7.1.2
   ATP + D-Glucose -> ADP + D-Glucose 6-phosphate + H+  (cytosol)

11. Phosphoglycerate mutase (PGM), EC 5.4.2.12
   D-Glycerate 2-phosphate <-> 3-Phospho-D-glycerate  (cytosol)
   Genes: WP_035886104.1 or WP_035889978.1